Pathway: Oxidative phosphorylation - Actinoplanes friuliensis
KEGG pathway afs00190
Organism: Actinoplanes friuliensis (Prokaryotes > Bacteria > Actinomycetota > Actinoplanes)
Genes are placed on KEGG's reference pathway by orthology. The organism may not use every step.
Class: Metabolism > Energy metabolism

Reactions:
  Succinate + Quinone => Fumarate + Hydroquinone. Quinone + Succinate <=> Hydroquinone + Fumarate (R02164, EC 1.3.5.1). Catalysed by succinate dehydrogenase flavoprotein subunit: sdhA (AFR_38820), sdhA (AFR_09795); succinate dehydrogenase iron-sulfur subunit: AFR_09790, AFR_38825; succinate dehydrogenase cytochrome b subunit: AFR_09800.
  Ubiquinone + NADH + H+ => Ubiquinol + NAD+. Ubiquinone + NADH + H+ + 4 H+ <=> Ubiquinol + NAD+ + 4 H+ (R11945, EC 7.1.1.2). Catalysed by NADH-quinone oxidoreductase subunit A: AFR_01655, AFR_40120; NADH-quinone oxidoreductase subunit B: AFR_01660, AFR_04210; NADH-quinone oxidoreductase subunit C: AFR_01665, AFR_04230; NADH-quinone oxidoreductase subunit D: AFR_01670, AFR_41405; NADH-quinone oxidoreductase subunit E: AFR_01675; NADH-quinone oxidoreductase subunit F: AFR_01680; NADH-quinone oxidoreductase subunit G: AFR_01685; NADH-quinone oxidoreductase subunit H: AFR_01690, AFR_04235; NADH-quinone oxidoreductase subunit I: AFR_01695, AFR_04250; NADH-quinone oxidoreductase subunit J: AFR_01700, AFR_04255; NADH-quinone oxidoreductase subunit K: AFR_01705, AFR_04260; NADH-quinone oxidoreductase subunit L: AFR_01710, AFR_04265; NADH-quinone oxidoreductase subunit M: AFR_01715, AFR_04270; NADH-quinone oxidoreductase subunit N: AFR_01720, AFR_04275.

Other genes on the map:
  AFR_27695: NADH dehydrogenase [K03885; EC 1.6.5.9]
  AFR_05395: putative FAD-dependent pyridine nucleotide-disulfide oxidoreductase [K03885; EC 1.6.5.9]
  AFR_02995: NADH dehydrogenase [K03885; EC 1.6.5.9]
  AFR_17130: NADH dehydrogenase [K03885; EC 1.6.5.9]
  AFR_23455: FAD-dependent pyridine nucleotide-disulfide oxidoreductase [K03885; EC 1.6.5.9]
  AFR_09430: putative menaquinol-cytochrome c reductase iron-sulfur subunit [K03890; EC 7.1.1.8]
  AFR_09435: ubiquinol-cytochrome c reductase cytochrome b subunit [K03891; EC 7.1.1.8]
  AFR_09425: putative cytochrome c heme-binding subunit [K03889; EC 7.1.1.8]
  AFR_10645: protoheme IX farnesyltransferase [K02257; EC 2.5.1.141]
  AFR_09395: cytochrome-c oxidase [K27109; EC 7.1.1.9]
  AFR_09420: putative cytochrome c oxidase subunit III [K02276; EC 7.1.1.9]
  AFR_06285: putative cytochrome c oxidase subunit I [K02274; EC 7.1.1.9]
  AFR_14270: putative cytochrome c oxidase subunit I [K02274; EC 7.1.1.9]
  AFR_09390: putative cytochrome c oxidase subunit II [K02275; EC 7.1.1.9]
  AFR_10655: putative cytochrome oxidase assembly protein [K02259; EC 1.17.99.9]
  AFR_20145: putative cytochrome oxidase subunit I [K00425; EC 7.1.1.7]
  AFR_20140: cytochrome bd-I oxidase subunit II [K00426; EC 7.1.1.7]
  AFR_27600: hypothetical protein [K08738]
  AFR_26165: glucose/sorbosone dehydrogenase [K08738]
  AFR_37345: F0F1 ATP synthase subunit alpha [K02111; EC 7.1.2.2, 7.2.2.1]
  AFR_37335: F0F1 ATP synthase subunit beta [K02112; EC 7.1.2.2, 7.2.2.1]
  AFR_37340: putative F-type proton-transporting ATPase gamma chain [K02115]
  AFR_37350: putative F-type proton-transporting ATPase delta chain [K02113]
  AFR_37325: putative F-type proton-transporting ATPase epsilon chain [K02114]
  AFR_37365: putative F-type proton-transporting ATPase A chain [K02108]
  AFR_37355: putative F-type proton-transporting ATPase B chain [K02109]
  AFR_37360: h+transporting two-sector ATPase c subunit [K02110]
  AFR_41565: inorganic pyrophosphatase [K01507; EC 3.6.1.1]
  AFR_36670: polyphosphate kinase [K00937; EC 2.7.4.1]
  AFR_05455: putative polyphosphate kinase [K22468; EC 2.7.4.34]

Modules complete in this genome:
  NADH:quinone oxidoreductase, prokaryotes (M00144)
  Cytochrome bc1 complex respiratory unit (M00151)
  Cytochrome c oxidase, prokaryotes (M00155)
  F-type ATPase, prokaryotes and chloroplasts (M00157)
